Glycerophospholipid metabolism in Acinetobacter kyonggiensis

Class: Membrane lipid metabolism. Proteins placed by automatic annotation (unreviewed entries).

Member: glycerol-3-phosphate dehydrogenase [NAD(P)(+)] (EC 1.1.1.94); glycerol-3-phosphate dehydrogenase (NAD(+)) (EC 1.1.1.8). Genes: gpsA (SAMN05421643_11138, A0A1H3K3J9)
  sn-glycerol 3-phosphate + NAD(+) = dihydroxyacetone phosphate + NADH + H(+) [RHEA:11092]
  sn-glycerol 3-phosphate + NADP(+) = dihydroxyacetone phosphate + NADPH + H(+) [RHEA:11096]
